Organism: Brassica rapa ssp. Pekinensis
Source: ChinesecabbageCyc enzyme list, placed on PMN pathways by enzyme name (computationally predicted pathway/genome database)

Reaction steps:
1. CO2 + H2O <=> hydrogen carbonate + H+ (EC 4.2.1.1)
   no enzyme is linked to this step in the database
2. phosphoenolpyruvate + hydrogen carbonate => phosphate + oxaloacetate (EC 4.1.1.31)
   enzyme: phosphoenolpyruvate carboxylase, encoded by BRAA03G037190.3.5C, BRAA09G039840.3.5C, BRAA04G031090.3.5C, BRAA05G003040.3.5C, BRAA05G017530.3.5C, BRAA05G033230.3.5C, BRAA07G031600.3.5C, BRAA01G038240.3.5C, BRAA08G001650.3.5C

Genes (9): BRAA03G037190.3.5C, BRAA09G039840.3.5C, BRAA04G031090.3.5C, BRAA05G003040.3.5C, BRAA05G017530.3.5C, BRAA05G033230.3.5C, BRAA07G031600.3.5C, BRAA01G038240.3.5C, BRAA08G001650.3.5C

The pathway described above is: CO2 fixation into oxaloacetate (anaplerotic)

Identifier: PWYQT-4429
Synonyms: CO2 fixation into oxaloacetic acid (anaplerotic)
Pathway class: CO2 Fixation
Evidence in the reference record: experimental
References: PMID 12913167

Summary (from the reference record of this pathway):
This anapleurotic pathway replenishes the intermediates of the TCA cycle II (plants and fungi). Whereas in the leaves of C4 and CAM plants, the phosphoenolpyruvate carboxylase catalyzes the primary fixation of atmospheric CO2, in most non-photosynthetic tissues and in the leaves of C3 plants, it is the major anapleurotic enzyme for the replenishement of intermediates of the TCA cycle via oxaloacetate. A number of genes have been identified in Arabidopsis thaliana that are predicted to encore phosphoenolpyruvate carboxylases [PMID 16283377]. However, to date, none of their gene products have been confirmed to catalyze the predicted activity.
